Pentose phosphate pathway in Aeromonas molluscorum 848
Subsystem of EMBL GEMs Aeromonas molluscorum 848, a genome-scale metabolic model of Aeromonas molluscorum 848. It holds 11 reactions and 10 genes.
The model file names no subsystems; reactions are grouped by the subsystem or pathway that their identifiers have in BiGG, VMH, KEGG or MetaCyc, so a group may be only a fragment of its pathway.

- D-Glucose 6-phosphate + Nicotinamide adenine dinucleotide phosphate <-> 6-phospho-D-glucono-1,5-lactone + H+ + Nicotinamide adenine dinucleotide phosphate - reduced in the cytosol. Glucose 6-phosphate dehydrogenase (EC 1.1.1.49), no gene assigned.
- 6-phospho-D-glucono-1,5-lactone + H2O -> 6-Phospho-D-gluconate + H+ in the cytosol. 6-phosphogluconolactonase (EC 3.1.1.31), encoded by WP_005902307.1.
- 6-Phospho-D-gluconate -> 2-Dehydro-3-deoxy-D-gluconate 6-phosphate + H2O in the cytosol. 6-phosphogluconate dehydratase (EC 4.2.1.12), encoded by WP_005890790.1.
- 2-Dehydro-3-deoxy-D-gluconate 6-phosphate -> Glyceraldehyde 3-phosphate + Pyruvate in the cytosol. 2-dehydro-3-deoxy-phosphogluconate aldolase (EC 4.1.2.55), encoded by WP_005890793.1 or WP_005899853.1.
- Glyceraldehyde 3-phosphate + Sedoheptulose 7-phosphate <-> D-Erythrose 4-phosphate + D-Fructose 6-phosphate in the cytosol. Transaldolase (EC 2.2.1.2), encoded by WP_005907862.1.
- Sedoheptulose 1,7-bisphosphate <-> Dihydroxyacetone phosphate + D-Erythrose 4-phosphate in the cytosol. Sedoheptulose 1,7-bisphosphate D-glyceraldehyde-3-phosphate-lyase (EC 4.1.2.13), encoded by WP_005902679.1.
- D-Erythrose 4-phosphate + D-Xylulose 5-phosphate <-> D-Fructose 6-phosphate + Glyceraldehyde 3-phosphate in the cytosol. Transketolase (EC 2.2.1.1), encoded by WP_005893289.1.
- Alpha-D-Ribose 5-phosphate + D-Xylulose 5-phosphate <-> Glyceraldehyde 3-phosphate + Sedoheptulose 7-phosphate in the cytosol. Transketolase (EC 2.2.1.1), encoded by WP_005893289.1.
- ATP + Sedoheptulose 7-phosphate -> ADP + H+ + Sedoheptulose 1,7-bisphosphate in the cytosol. Phosphofructokinase (s7p) (EC 2.7.1.11), encoded by WP_005905900.1.
- Alpha-D-Ribose 5-phosphate <-> D-Ribulose 5-phosphate in the cytosol. Ribose-5-phosphate isomerase (EC 5.3.1.6), encoded by WP_005899224.1.
- D-Ribulose 5-phosphate <-> D-Xylulose 5-phosphate in the cytosol. Ribulose 5-phosphate 3-epimerase (EC 5.1.3.1), encoded by WP_005899831.1.